Fatty Acid Degradation in Bosea robiniae DSM 26672
Subsystem of EMBL GEMs Bosea robiniae DSM 26672, a genome-scale metabolic model of Bosea robiniae DSM 26672. It holds 3 reactions and 5 genes.
The model file names no subsystems; reactions are grouped by the subsystem or pathway that their identifiers have in BiGG, VMH, KEGG or MetaCyc, so a group may be only a fragment of its pathway.

1. Acyl-CoA dehydrogenase (butanoyl-CoA), EC 1.3.99.2
   Crotonoyl-CoA + H+ + NADH → Butanoyl-CoA + NAD+  (cytosol)
   Genes: WP_061965641.1 or WP_091856373.1

2. Acyl-CoA dehydrogenase (hexanoyl-CoA), EC 1.3.1.44
   H+ + Trans-Hex-2-enoyl-CoA + NADH → Hexanoyl-CoA (n-C6:0CoA) + NAD+  (cytosol)
   Genes: WP_061965641.1 or WP_091856373.1

3. Fatty acid  CoA ligase  tetradecanoate
   ATP + CoA + Tetradecanoate (n-C14:0) → AMP + Diphosphate + Tetradecanoyl-CoA (n-C14:0CoA)  (cytosol)
   Genes: WP_091855774.1 or WP_091858101.1 or WP_091860433.1